Organism: Panaeolus cyanescens. Proteins placed by automatic annotation (unreviewed entries).

Sub-pathway: L-glutamate from 2-oxoglutarate and L-glutamine (NAD(+) route)
Step 1 of 1: glutamate synthase (NADH) (EC 1.4.1.14). Genes: CVT24_010554 (A0A409YYU5)
  2 L-glutamate + NAD(+) = L-glutamine + 2-oxoglutarate + NADH + H(+) [RHEA:13753]

Pathway: L-glutamate biosynthesis via GLT pathway (amino-acid biosynthesis) in Panaeolus cyanescens.
